One subsystem of Haecon_GEMv07 (haecon-GEM), a genome-scale metabolic model of Haemonchus contortus: 20 reactions and 6 genes.

- 6 H+ + uroporphyrin III ⇌ uroporphyrinogen III in the cytosol. MAR04768, no gene assigned. PMID 11281297.
- 6 H+ + uroporphyrin I ⇌ uroporphyrinogen III in the cytosol. MAR04769, no gene assigned. PMID 11281297.
- 4 H+ + uroporphyrinogen III → 4 CO2 + coproporphyrinogen III in the cytosol. Uroporphyrinogen-III carboxy-lyase, no gene assigned. reaction added by gap filling
- coproporphyrin III + 6 H+ ⇌ coproporphyrinogen III in the cytosol. MAR04770, no gene assigned. PMID 11281297.
- coproporphyrinogen III + 2 H+ + O2 → 2 CO2 + 2 H2O + protoporphyrinogen IX in the cytosol. Coproporphyrinogen:oxygen oxidoreductase(decarboxylating), no gene assigned. PMID 11248690, 16176984, 16239244. reaction added by gap filling
- 1.5 O2 + protoporphyrinogen IX → 3 H2O + protoporphyrin in the cytosol. Protoporphyrinogen Oxidase (Aerobic), no gene assigned. PMID 21749716.
- Fe2+ + protoporphyrin → 2 H+ + heme in the cytosol. Ferrochelatase, Cytosol, no gene assigned. PMID 21749716.
- globin + heme → hemoglobin in the cytosol. MAR09717, no gene assigned.
- farnesyl-PP + H2O + heme → PPi + Fe(II)-heme o in the cytosol. MAR20091, encoded by V3C99_012881.
- H2O + uroporphyrinogen I ⇌ hydroxymethylbilane in the cytosol. MAR04771, no gene assigned.
- hydroxymethylbilane → H2O + uroporphyrinogen III in the cytosol. Hydroxymethylbilane hydro-lyase(cyclizing), no gene assigned. PMID 3138984, 6466301, 7092213. reaction added by gap filling
- coproporphyrin I + 6 H+ ⇌ coproporphyrinogen I in the cytosol. MAR04773, no gene assigned. PMID 11281297.
- Fe2+ + protoporphyrin → 2 H+ + heme in the mitochondria. Ferrochelatase, Mitochondrial, encoded by V3C99_006404. PMID 7983009, 11175906, 11215517, 11853551, 11947230, 1624416, 182145, 2310748, 3196293, 3702737, 406931, 6425295, 7309736, 8818224, 9712849, 9808757.
- apocytochrome-C + heme → cytochrome-C in the mitochondria. Cytochrome c apocytochrome-c-lyase, encoded by V3C99_010484.
- H2O + heme + farnesyl-PP → PPi + Fe(II)-heme o in the mitochondria. MAR20090, encoded by V3C99_012881.
- H2O + farnesyl-PP + heme → PPi + Fe(II)-heme o in the nucleus. MAR20092, encoded by V3C99_012881.
- 2 5-aminolevulinate → H+ + 2 H2O + porphobilinogen in the cytosol. 5-aminolevulinate hydro-lyase (adding 5-aminolevulinate and cyclizing, no gene assigned. PMID 15144063, 2394940. reaction added by gap filling
- H2O + 4 porphobilinogen → 4 H+ + hydroxymethylbilane + 4 NH3 in the cytosol. porphobilinogen:(4-[2-carboxyethyl]-3-[carboxymethyl]pyrrol-2-yl)methyltransferase (hydrolysing), no gene assigned. PMID 1418238. reaction added by gap filling
- 4 Fe2+ + 4 H+ + O2 → 4 Fe3+ + 2 H2O in the extracellular. Fe(II):oxygen oxidoreductase, encoded by V3C99_006284 or V3C99_011252. PMID 16405854, 2154449, 9162052, 9722559.
- ascorbate + 2 Fe3+ → dehydroascorbic acid + 2 Fe2+ + 2 H+ in the extracellular. MAR06395, encoded by V3C99_003056.

Genes: V3C99_006284, V3C99_011252, V3C99_010484, V3C99_003056, V3C99_006404, V3C99_012881

Subsystem: Porphyrin metabolism